L-valine biosynthesis in Pleurotus ostreatus

Class: Amino-acid biosynthesis. Proteins placed by automatic annotation (unreviewed entries).

Sub-pathway: L-valine from pyruvate
Step 1 of 4: acetolactate synthase (EC 2.2.1.6). Genes: ILV2_3 (PC9H_011502, A0A8H6ZLX0), ILV2_2 (PC9H_010668, A0A8H6ZS27), ILV2_1 (PC9H_000628, A0A8H7DVG1)
  2 pyruvate + H(+) = (2S)-2-acetolactate + CO2 [RHEA:25249]
Step 2 of 4: ketol-acid reductoisomerase (NADP(+)) (EC 1.1.1.86); ketol-acid reductoisomerase [NAD(P)(+)] (EC 1.1.1.383). Genes: ILV5 (PC9H_009599, A0A8H6ZM50)
  (2R)-2,3-dihydroxy-3-methylbutanoate + NADP(+) = (2S)-2-acetolactate + NADPH + H(+) [RHEA:22068]
  (2R,3R)-2,3-dihydroxy-3-methylpentanoate + NADP(+) = (S)-2-ethyl-2-hydroxy-3-oxobutanoate + NADPH + H(+) [RHEA:13493]
Step 3 of 4: dihydroxy-acid dehydratase (EC 4.2.1.9). Genes: PC9H_010684 (A0A8H6ZPX5)
  (2R)-2,3-dihydroxy-3-methylbutanoate = 3-methyl-2-oxobutanoate + H2O [RHEA:24809]
  (2R,3R)-2,3-dihydroxy-3-methylpentanoate = (S)-3-methyl-2-oxopentanoate + H2O [RHEA:27694]

Not placed at a step:
Other members. Genes: PC9H_007675 (A0A8H6ZU05)
